Phosphatidylcholine biosynthesis in Terrapene triunguis

Class: Phospholipid metabolism. Proteins placed by automatic annotation (unreviewed entries).

Sub-pathway: phosphatidylcholine from phosphocholine
Step 1 of 2: choline-phosphate cytidylyltransferase (EC 2.7.7.15). Genes: LOC112118065 (A0A674HW57), PCYT1A (A0A674I3I3)
  phosphocholine + CTP + H(+) = CDP-choline + diphosphate [RHEA:18997]

Not placed at a step:
Member: phosphatidylethanolamine N-methyltransferase (EC 2.1.1.17); phosphatidyl-N-methylethanolamine N-methyltransferase (EC 2.1.1.71). Genes: PEMT (A0A674JYK5)
  a 1,2-diacyl-sn-glycero-3-phosphoethanolamine + S-adenosyl-L-methionine = a 1,2-diacyl-sn-glycero-3-phospho-N-methylethanolamine + S-adenosyl-L-homocysteine + H(+) [RHEA:11164]
  a 1,2-diacyl-sn-glycero-3-phospho-N,N-dimethylethanolamine + S-adenosyl-L-methionine = a 1,2-diacyl-sn-glycero-3-phosphocholine + S-adenosyl-L-homocysteine + H(+) [RHEA:32739]
  a 1,2-diacyl-sn-glycero-3-phospho-N-methylethanolamine + S-adenosyl-L-methionine = a 1,2-diacyl-sn-glycero-3-phospho-N,N-dimethylethanolamine + S-adenosyl-L-homocysteine + H(+) [RHEA:32735]
  1,2-di-(9Z,12Z,15Z-octadecatrienoyl)-sn-glycero-3-phospho-N,N-dimethylethanolamine + S-adenosyl-L-methionine = 1,2-di-(9Z,12Z,15Z-octadecatrienoyl)-sn-glycero-3-phosphocholine + S-adenosyl-L-homocysteine + H(+) [RHEA:70759]
  1-hexadecanoyl-2-(4Z,7Z,10Z,13Z,16Z,19Z-docosahexaenoyl)-sn-glycero-3-phospho-N,N-dimethylethanolamine + S-adenosyl-L-methionine = 1-hexadecanoyl-2-(4Z,7Z,10Z,13Z,16Z,19Z-docosahexaenoyl)-sn-glycero-3-phosphocholine + S-adenosyl-L-homocysteine + H(+) [RHEA:70771]
  1,2-di-(9Z,12Z,15Z-octadecatrienoyl)-sn-glycero-3-phosphoethanolamine + S-adenosyl-L-methionine = 1,2-di-(9Z,12Z,15Z-octadecatrienoyl)-sn-glycero-3-phospho-N-methylethanolamine + S-adenosyl-L-homocysteine + H(+) [RHEA:70751]
  1,2-di-(9Z,12Z,15Z-octadecatrienoyl)-sn-glycero-3-phospho-N-methylethanolamine + S-adenosyl-L-methionine = 1,2-di-(9Z,12Z,15Z-octadecatrienoyl)-sn-glycero-3-phospho-N,N-dimethylethanolamine + S-adenosyl-L-homocysteine + H(+) [RHEA:70755]
  1,2-di-(9Z-octadecenoyl)-sn-glycero-3-phospho-N,N-dimethylethanolamine + S-adenosyl-L-methionine = 1,2-di-(9Z-octadecenoyl)-sn-glycero-3-phosphocholine + S-adenosyl-L-homocysteine + H(+) [RHEA:70623]
  1,2-di-(9Z-octadecenoyl)-sn-glycero-3-phosphoethanolamine + S-adenosyl-L-methionine = 1,2-di-(9Z-octadecenoyl)-sn-glycero-3-phospho-N-methylethanolamine + S-adenosyl-L-homocysteine + H(+) [RHEA:70619]
  1,2-di-(9Z,12Z-octadecadienoyl)-sn-glycero-3-phosphoethanolamine + S-adenosyl-L-methionine = 1,2-di-(9Z,12Z-octadecadienoyl)-sn-glycero-3-phospho-N-methylethanolamine + S-adenosyl-L-homocysteine + H(+) [RHEA:70739]
  1,2-di-(9Z-octadecenoyl)-sn-glycero-3-phospho-N-methylethanolamine + S-adenosyl-L-methionine = 1,2-di-(9Z-octadecenoyl)-sn-glycero-3-phospho-N,N-dimethylethanolamine + S-adenosyl-L-homocysteine + H(+) [RHEA:46112]
  1-hexadecanoyl-2-(4Z,7Z,10Z,13Z,16Z,19Z-docosahexaenoyl)-sn-glycero-3-phosphoethanolamine + S-adenosyl-L-methionine = 1-hexadecanoyl-2-(4Z,7Z,10Z,13Z,16Z,19Z-docosahexaenoyl)-sn-glycero-3-phospho-N-methylethanolamine + S-adenosyl-L-homocysteine + H(+) [RHEA:70763]
  1,2-di-(9Z,12Z-octadecadienoyl)-sn-glycero-3-phospho-N-methylethanolamine + S-adenosyl-L-methionine = 1,2-di-(9Z,12Z-octadecadienoyl)-sn-glycero-3-phospho-N,N-dimethylethanolamine + S-adenosyl-L-homocysteine + H(+) [RHEA:70743]
  1,2-di-(9Z,12Z-octadecadienoyl)-sn-glycero-3-phospho-N,N-dimethylethanolamine + S-adenosyl-L-methionine = 1,2-di-(9Z,12Z-octadecadienoyl)-sn-glycero-3-phosphocholine + S-adenosyl-L-homocysteine + H(+) [RHEA:70747]
  1-hexadecanoyl-2-(4Z,7Z,10Z,13Z,16Z,19Z-docosahexaenoyl)-sn-glycero-3-phospho-N-methylethanolamine + S-adenosyl-L-methionine = 1-hexadecanoyl-2-(4Z,7Z,10Z,13Z,16Z,19Z-docosahexaenoyl)-sn-glycero-3-phospho-N,N-dimethylethanolamine + S-adenosyl-L-homocysteine + H(+) [RHEA:70767]
